Organism: Oryzicola mucosus. Proteins placed by automatic annotation (unreviewed entries).

Sub-pathway: D-glyceraldehyde 3-phosphate and glycerone phosphate from D-glucose
Step 2 of 4: glucose-6-phosphate isomerase (EC 5.3.1.9). Genes: pgi (ICI42_01370, A0A8J6U3V5)
  alpha-D-glucose 6-phosphate = beta-D-fructose 6-phosphate [RHEA:11816]
Step 3 of 4: diphosphate--fructose-6-phosphate 1-phosphotransferase (EC 2.7.1.90). Genes: pfp (ICI42_06615, A0A8J6PFS5)
  beta-D-fructose 6-phosphate + diphosphate = beta-D-fructose 1,6-bisphosphate + phosphate + H(+) [RHEA:13613]
Step 4 of 4: fructose-bisphosphate aldolase (EC 4.1.2.13). Genes: ICI42_21265 (A0A8J6PW03), ICI42_06310 (A0A8J6TY87)
  beta-D-fructose 1,6-bisphosphate = D-glyceraldehyde 3-phosphate + dihydroxyacetone phosphate [RHEA:14729]

Sub-pathway: D-glyceraldehyde 3-phosphate from glycerone phosphate
Step 1 of 1: triose-phosphate isomerase (EC 5.3.1.1). Genes: tpiA (ICI42_16535, A0A8J6U369)
  D-glyceraldehyde 3-phosphate = dihydroxyacetone phosphate [RHEA:18585]

Sub-pathway: pyruvate from D-glyceraldehyde 3-phosphate
Step 2 of 5: phosphoglycerate kinase (EC 2.7.2.3). Genes: pgk (ICI42_06315, A0A8J6U4G4)
  (2R)-3-phosphoglycerate + ATP = (2R)-3-phospho-glyceroyl phosphate + ADP [RHEA:14801]
Step 3 of 5: phosphoglycerate mutase (2,3-diphosphoglycerate-dependent) (EC 5.4.2.11); phosphoglycerate mutase (2,3-diphosphoglycerate-independent) (EC 5.4.2.12). Genes: gpmA (ICI42_02860, A0A8J6PHI9)
  (2R)-2-phosphoglycerate = (2R)-3-phosphoglycerate [RHEA:15901]
Step 4 of 5: phosphopyruvate hydratase (EC 4.2.1.11). Genes: eno (ICI42_16250, A0A8J6PXU1)
  (2R)-2-phosphoglycerate = phosphoenolpyruvate + H2O [RHEA:10164]
Step 5 of 5: pyruvate kinase (EC 2.7.1.40). Genes: pyk (ICI42_06220, A0A8J6PIP5)
  pyruvate + ATP = phosphoenolpyruvate + ADP + H(+) [RHEA:18157]

Pathway: glycolysis (carbohydrate degradation) in Oryzicola mucosus.
